Fatty acid biosynthesis in [Bacillus] selenitireducens MLS10

Class: Lipid metabolism. Proteins placed by automatic annotation (unreviewed entries).

Member: beta-ketoacyl-[acyl-carrier-protein] synthase III (EC 2.3.1.180); branched-chain beta-ketoacyl-[acyl-carrier-protein] synthase (EC 2.3.1.300). Genes: fabH (Bsel_1536, D6XTB2)
  malonyl-[ACP] + acetyl-CoA + H(+) = 3-oxobutanoyl-[ACP] + CO2 + CoA [RHEA:12080]
  2-methylpropanoyl-CoA + malonyl-[ACP] + H(+) = 4-methyl-3-oxopentanoyl-[ACP] + CO2 + CoA [RHEA:42268]
  butanoyl-CoA + malonyl-[ACP] + H(+) = 3-oxohexanoyl-[ACP] + CO2 + CoA [RHEA:42248]
  3-methylbutanoyl-CoA + malonyl-[ACP] + H(+) = 5-methyl-3-oxohexanoyl-[ACP] + CO2 + CoA [RHEA:42272]
  hexanoyl-CoA + malonyl-[ACP] + H(+) = 3-oxooctanoyl-[ACP] + CO2 + CoA [RHEA:42256]
  propanoyl-CoA + malonyl-[ACP] + H(+) = 3-oxopentanoyl-[ACP] + CO2 + CoA [RHEA:42244]
  (2S)-2-methylbutanoyl-CoA + malonyl-[ACP] + H(+) = (4S)-4-methyl-3-oxohexanoyl-[ACP] + CO2 + CoA [RHEA:42276]
  pentanoyl-CoA + malonyl-[ACP] + H(+) = 3-oxoheptanoyl-[ACP] + CO2 + CoA [RHEA:42252]
  heptanoyl-CoA + malonyl-[ACP] + H(+) = 3-oxononanoyl-[ACP] + CO2 + CoA [RHEA:42260]
Member: 3-oxoacyl-[acyl-carrier-protein] reductase (EC 1.1.1.100). Genes: Bsel_1710 (D6XTT2)
  a (3R)-hydroxyacyl-[ACP] + NADP(+) = a 3-oxoacyl-[ACP] + NADPH + H(+) [RHEA:17397]
Member: beta-ketoacyl-[acyl-carrier-protein] synthase I (EC 2.3.1.41); beta-ketoacyl-[acyl-carrier-protein] synthase II (EC 2.3.1.179). Genes: Bsel_1537 (D6XTB3)
  a fatty acyl-[ACP] + malonyl-[ACP] + H(+) = a 3-oxoacyl-[ACP] + holo-[ACP] + CO2 [RHEA:22836]
  (9Z)-hexadecenoyl-[ACP] + malonyl-[ACP] + H(+) = 3-oxo-(11Z)-octadecenoyl-[ACP] + holo-[ACP] + CO2 [RHEA:55040]
Other members. Genes: acpP (Bsel_1711, D6XTT3), Bsel_2273 (D6XW23)
